Clusters of the STRING functional association network
Organism: Oryza sativa Japonica Group

GCF, C-terminal, and DDX41, DEAD-box helicase domain: A0A0P0WCC4, A0A0P0WCK8, Q2QM64_ORYSJ, OsJ_22496, Q5ZC51_ORYSJ, Q7XN05_ORYSJ, Q84T85_ORYSJ
Mixed, incl. Fertilization, and Protein of unknown function (DUF1221): Q0J6F7_ORYSJ, HAP2A, Q6I584_ORYSJ, Q6ZF70_ORYSJ, Q8LIP2_ORYSJ
Mixed, incl. SDE2-like, C-terminal domain, and Mitochondrion targeting sequence binding: A0A0P0VP65, A0A0P0WNV7, A0A0P0XN27, Q0E378_ORYSJ, RH9_ORYSJ, Q10MT3_ORYSJ, Q69KV3_ORYSJ, TGAL7, PL10A, Q8LHF3_ORYSJ
Mixed, incl. SDE2-like, C-terminal domain, and Mitochondrion targeting sequence binding: A0A0P0VP65, A0A0P0XN27, Q10MT3_ORYSJ, Q69KV3_ORYSJ, Q8LHF3_ORYSJ
Mixed, incl. DEx/H-box helicases activate type I IFN and inflammatory cytokines production, and Regulation of alternative mRNA splicing, via spliceosome: A0A0N7KJ30, A0A0P0V338, A0A0P0WAP7, A0A0P0XKM6, B9FU48_ORYSJ, RH35A_ORYSJ, Q0ILJ9_ORYSJ, P0711E10.43, Q2QXT7_ORYSJ, Q5QNI3_ORYSJ, Q65XE8_ORYSJ, Q6ATJ5_ORYSJ, Q6Z422_ORYSJ, P0402A09.10, Q7XKI6_ORYSJ, Q7XQG4_ORYSJ, Q8GS52_ORYSJ, Q9FRF4_ORYSJ
Mixed, incl. DEx/H-box helicases activate type I IFN and inflammatory cytokines production, and Flap-structured DNA binding: A0A0N7KJ30, A0A0P0V338, A0A0P0WAP7, A0A0P0XKM6, B9FU48_ORYSJ, Q6ATJ5_ORYSJ, Q7XKI6_ORYSJ, Q8GS52_ORYSJ
Mixed, incl. VQ motif-containing protein 29, and DDX41, DEAD-box helicase domain: RH35A_ORYSJ, P0711E10.43, Q5QNI3_ORYSJ, P0402A09.10, Q7XQG4_ORYSJ, Q9FRF4_ORYSJ
pre-mRNA 3-splice site binding, and Nuclear speck: A0A0N7KCU8, A0A0P0V1N4, A0A0P0VD95, A0A0P0VST4, A0A0P0WLH4, A3AYP1_ORYSJ, Q0D3Q1_ORYSJ, Q0D6J6_ORYSJ, Q0DL70_ORYSJ, Q0JKK3_ORYSJ, Q10L03_ORYSJ, Q10LL5_ORYSJ, Q10N19_ORYSJ, Q2QNB0_ORYSJ, U2AF65B, U2AF65A, Q5JJU2_ORYSJ, Q5ZCD9_ORYSJ, RSZ21A, U2AF35B, Q6AVF4_ORYSJ, RSZP21, Q6K542_ORYSJ, RSZ23, C3H16_ORYSJ, Q6Z725_ORYSJ, Q6ZDR7_ORYSJ, Q75IR8_ORYSJ, Q75IT7_ORYSJ, Q7XI49_ORYSJ, Q7XTJ6_ORYSJ, Q7XXR0_ORYSJ, Q7Y171_ORYSJ, Q8LHL0_ORYSJ, Q8RZK0_ORYSJ, U2AF35A
Nuclear speck: A0A0N7KCU8, A0A0P0V1N4, A0A0P0WLH4, A3AYP1_ORYSJ, Q10L03_ORYSJ, Q10LL5_ORYSJ, Q10N19_ORYSJ, Q2QNB0_ORYSJ, Q5ZCD9_ORYSJ, RSZ21A, Q6AVF4_ORYSJ, RSZP21, Q6K542_ORYSJ, RSZ23, C3H16_ORYSJ, Q6Z725_ORYSJ, Q6ZDR7_ORYSJ, Q75IR8_ORYSJ, Q7XI49_ORYSJ, Q7XTJ6_ORYSJ, Q7XXR0_ORYSJ, Q7Y171_ORYSJ, Q8LHL0_ORYSJ
Nuclear speck: A0A0N7KCU8, A0A0P0WLH4, Q10L03_ORYSJ, Q10LL5_ORYSJ, Q10N19_ORYSJ, Q2QNB0_ORYSJ, RSZ21A, Q6AVF4_ORYSJ, RSZP21, Q6K542_ORYSJ, RSZ23, Q6Z725_ORYSJ, Q6ZDR7_ORYSJ, Q75IR8_ORYSJ, Q7XI49_ORYSJ, Q7XTJ6_ORYSJ, Q7Y171_ORYSJ, Q8LHL0_ORYSJ
Nuclear speck: A0A0P0WLH4, Q10L03_ORYSJ, Q2QNB0_ORYSJ, Q6AVF4_ORYSJ, RSZP21, Q6Z725_ORYSJ, Q75IR8_ORYSJ, Q7Y171_ORYSJ
Nuclear speck: Q10LL5_ORYSJ, Q6K542_ORYSJ, RSZ23, Q6ZDR7_ORYSJ, Q7XI49_ORYSJ, Q7XTJ6_ORYSJ
Stem-specific protein TSJT1-like, and U2 auxiliary factor small subunit: A0A0P0V1N4, A3AYP1_ORYSJ, Q5ZCD9_ORYSJ, C3H16_ORYSJ, Q7XXR0_ORYSJ
Mixed, incl. LEAF RUST 10 DISEASE-RESISTANCE LOCUS RECEPTOR-LIKE PROTEIN KINASE-like 1.1/1.2/1.3/1.4/1.5, and Protein DMP: A0A0P0UXS8, B9FGM8_ORYSJ, Q2QN91_ORYSJ, Q6ZD78_ORYSJ, Q7XKV1_ORYSJ
U2AF complex, and F-box protein EID1-like: A0A0P0VD95, A0A0P0VST4, Q0D3Q1_ORYSJ, Q0D6J6_ORYSJ, Q0DL70_ORYSJ, Q0JKK3_ORYSJ, U2AF65B, U2AF65A, Q5JJU2_ORYSJ, U2AF35B, Q75IT7_ORYSJ, Q8RZK0_ORYSJ, U2AF35A
U2AF complex: Q0JKK3_ORYSJ, U2AF65B, U2AF65A, Q5JJU2_ORYSJ, U2AF35A
Mixed, incl. F-box protein EID1-like, and Poly-pyrimidine tract binding: Q0D3Q1_ORYSJ, Q0D6J6_ORYSJ, Q0DL70_ORYSJ, Q75IT7_ORYSJ, Q8RZK0_ORYSJ
mRNA export from nucleus, and Nonsense-mediated mRNA decay: A0A0P0VC44, A0A0P0X3W0, MAGO1, A0A0P0XYR1, Y14A, MAGO2, Q0J7V5_ORYSJ, OsJ_015854, AIP1, EIF4A3B, Q10KI0_ORYSJ, Q10N90_ORYSJ, Q10SU9_ORYSJ, Q2QZ01_ORYSJ, Q338P9_ORYSJ, AIP2, B1156H12.12-1, P0456E05.41-1, P0419B01.12, EIF4A3A, P0583G08.30-1, Q652G7_ORYSJ, Q67X81_ORYSJ, Q69VQ7_ORYSJ, OsJ_016547, Y14B, Q6AUN0_ORYSJ, Q6K4E0_ORYSJ, OJ1149_C12.8, Q6Z308_ORYSJ, PL10B, Q6Z7V3_ORYSJ, Q6ZH90_ORYSJ, Q75I81_ORYSJ, Q7EY69_ORYSJ, Q7XIG8_ORYSJ, PRMT6.1, Q8H7V8_ORYSJ, Q8H8U3_ORYSJ
mRNA export from nucleus, and Nonsense-mediated mRNA decay: A0A0P0VC44, A0A0P0X3W0, MAGO1, A0A0P0XYR1, Y14A, MAGO2, Q0J7V5_ORYSJ, OsJ_015854, AIP1, EIF4A3B, Q10KI0_ORYSJ, Q10N90_ORYSJ, Q10SU9_ORYSJ, Q2QZ01_ORYSJ, Q338P9_ORYSJ, AIP2, EIF4A3A, P0583G08.30-1, Q652G7_ORYSJ, Q67X81_ORYSJ, Q69VQ7_ORYSJ, Y14B, Q6AUN0_ORYSJ, Q6K4E0_ORYSJ, OJ1149_C12.8, Q6Z308_ORYSJ, Q6Z7V3_ORYSJ, Q6ZH90_ORYSJ, Q75I81_ORYSJ, Q7EY69_ORYSJ, Q7XIG8_ORYSJ, Q8H7V8_ORYSJ, Q8H8U3_ORYSJ
Mixed, incl. Nonsense-mediated mRNA decay, and Chromatin target of PRMT1 protein, C-terminal: A0A0P0X3W0, MAGO1, Y14A, MAGO2, AIP1, EIF4A3B, Q10KI0_ORYSJ, Q2QZ01_ORYSJ, Q338P9_ORYSJ, EIF4A3A, Q652G7_ORYSJ, Q67X81_ORYSJ, Y14B, Q6Z7V3_ORYSJ, Q6ZH90_ORYSJ, Q75I81_ORYSJ, Q7XIG8_ORYSJ
Nonsense-mediated mRNA decay, and Chromatin target of PRMT1 protein, C-terminal: A0A0P0X3W0, MAGO1, Y14A, MAGO2, AIP1, EIF4A3B, Q2QZ01_ORYSJ, EIF4A3A, Q652G7_ORYSJ, Y14B, Q7XIG8_ORYSJ
Nonsense-mediated mRNA decay, and Chromatin target of PRMT1 protein, C-terminal: MAGO2, AIP1, Q2QZ01_ORYSJ, EIF4A3A, Q652G7_ORYSJ, Y14B
Mixed, incl. Acinus, RNA recognition motif, and HDACs deacetylate histones: Q10KI0_ORYSJ, Q67X81_ORYSJ, Q6Z7V3_ORYSJ, Q6ZH90_ORYSJ, Q75I81_ORYSJ
Transcription export complex, and C-terminal duplication domain of Friend of PRMT1: A0A0P0VC44, A0A0P0XYR1, Q0J7V5_ORYSJ, OsJ_015854, Q10N90_ORYSJ, Q10SU9_ORYSJ, AIP2, Q69VQ7_ORYSJ, Q6AUN0_ORYSJ, Q6K4E0_ORYSJ, OJ1149_C12.8, Q6Z308_ORYSJ, Q7EY69_ORYSJ, Q8H7V8_ORYSJ, Q8H8U3_ORYSJ
Transcription export complex, and C-terminal duplication domain of Friend of PRMT1: A0A0P0VC44, A0A0P0XYR1, Q0J7V5_ORYSJ, Q10SU9_ORYSJ, AIP2, Q69VQ7_ORYSJ, Q6K4E0_ORYSJ, Q6Z308_ORYSJ, Q7EY69_ORYSJ, Q8H8U3_ORYSJ
Transcription export complex: A0A0P0VC44, Q10SU9_ORYSJ, Q69VQ7_ORYSJ, Q6K4E0_ORYSJ, Q6Z308_ORYSJ
Mixed, incl. Armadillo, and Protein dephosphorylation: A0A0N7KIK0, A0A0N7KIZ2, A0A0N7KP16, A0A0N7KPD3, A0A0P0UXI9, A0A0P0VHT5, A0A0P0VM56, A0A0P0W6E2, A0A0P0W6M3, A0A0P0W6W5, A0A0P0WAX5, A0A0P0WGN4, A0A0P0WMP0, A0A0P0WV17, A0A0P0X372, A0A0P0XCI7, A0A0P0XE50, A0A0P0XIL3, A0A0P0XK23, A0A0P0XP28, A0A0P0XR73, A0A0P0XS49, A0A0P0Y411, A0A0P0Y5C3, A0A0P0Y5G5, A0A0P0Y9A7, P2C76_ORYSJ, B7EAF7_ORYSJ, B7F0X7_ORYSJ, B9G8M8_ORYSJ, C7J989_ORYSJ, C7J9D0_ORYSJ, P2C63_ORYSJ, OsJ_023427, Q0D6U7_ORYSJ, Q0D804_ORYSJ, Q0DAD7_ORYSJ, Q0DE33_ORYSJ, Q0DQ46_ORYSJ, Q0DSR5_ORYSJ, Q0DZU3_ORYSJ, Q0IM25_ORYSJ, Q0JBW6_ORYSJ, Q2QTN6_ORYSJ, Q2QU09_ORYSJ, Q2R0I2_ORYSJ, EXPA29, Q5JKS2_ORYSJ, Q5QLZ3_ORYSJ, OsJ_20334, Q656X7_ORYSJ, Q67VB9_ORYSJ, Q67VC1_ORYSJ, Q69U55_ORYSJ, Q6H593_ORYSJ, P2C17_ORYSJ, Q6K5I4_ORYSJ, Q7F1U2_ORYSJ, EXPA1, Q8H333_ORYSJ
Mostly uncharacterized, incl. Armadillo, and Coilin: A0A0N7KIK0, A0A0N7KIZ2, A0A0P0UXI9, A0A0P0VHT5, A0A0P0VM56, A0A0P0W6E2, A0A0P0W6M3, A0A0P0W6W5, A0A0P0WAX5, A0A0P0WGN4, A0A0P0WMP0, A0A0P0WV17, A0A0P0X372, A0A0P0XE50, A0A0P0XIL3, A0A0P0XK23, A0A0P0XP28, A0A0P0XR73, A0A0P0XS49, A0A0P0Y5C3, A0A0P0Y5G5, A0A0P0Y9A7, P2C76_ORYSJ, B9G8M8_ORYSJ, C7J989_ORYSJ, C7J9D0_ORYSJ, P2C63_ORYSJ, OsJ_023427, Q0D6U7_ORYSJ, Q0D804_ORYSJ, Q0DAD7_ORYSJ, Q0DE33_ORYSJ, Q0DQ46_ORYSJ, Q0DSR5_ORYSJ, Q0IM25_ORYSJ, Q0JBW6_ORYSJ, Q2QTN6_ORYSJ, Q2QU09_ORYSJ, Q2R0I2_ORYSJ, EXPA29, Q5JKS2_ORYSJ, Q5QLZ3_ORYSJ, OsJ_20334, Q656X7_ORYSJ, Q67VB9_ORYSJ, Q67VC1_ORYSJ, Q69U55_ORYSJ, Q6H593_ORYSJ, P2C17_ORYSJ, Q6K5I4_ORYSJ, Q7F1U2_ORYSJ, EXPA1, Q8H333_ORYSJ
Mixed, incl. Armadillo, and Regulation of salicylic acid mediated signaling pathway: A0A0N7KIK0, A0A0N7KIZ2, A0A0P0UXI9, A0A0P0VHT5, A0A0P0VM56, A0A0P0W6W5, A0A0P0WAX5, A0A0P0WGN4, A0A0P0WMP0, A0A0P0WV17, A0A0P0X372, A0A0P0XE50, A0A0P0XIL3, A0A0P0XK23, A0A0P0XP28, A0A0P0XR73, A0A0P0XS49, A0A0P0Y5C3, P2C76_ORYSJ, B9G8M8_ORYSJ, C7J989_ORYSJ, C7J9D0_ORYSJ, P2C63_ORYSJ, OsJ_023427, Q0D6U7_ORYSJ, Q0D804_ORYSJ, Q0DE33_ORYSJ, Q0DQ46_ORYSJ, Q0DSR5_ORYSJ, Q0IM25_ORYSJ, Q2QU09_ORYSJ, Q2R0I2_ORYSJ, Q5JKS2_ORYSJ, Q5QLZ3_ORYSJ, OsJ_20334, Q656X7_ORYSJ, Q67VB9_ORYSJ, Q67VC1_ORYSJ, Q69U55_ORYSJ, Q6H593_ORYSJ, P2C17_ORYSJ, Q6K5I4_ORYSJ, Q7F1U2_ORYSJ, Q8H333_ORYSJ
Nuclear cap binding complex, and SERRATE/Ars2: ABH1, Q5JKR0_ORYSJ, Q5Z4U6_ORYSJ, Q5ZDB2_ORYSJ, Q7EZ93_ORYSJ, CBP20
Mixed, incl. Regulation of salicylic acid mediated signaling pathway, and Armadillo: A0A0N7KIK0, A0A0P0UXI9, A0A0P0VHT5, A0A0P0W6W5, A0A0P0WAX5, A0A0P0WGN4, A0A0P0WMP0, A0A0P0WV17, A0A0P0X372, A0A0P0XE50, A0A0P0XIL3, A0A0P0XK23, A0A0P0XP28, A0A0P0XR73, A0A0P0XS49, A0A0P0Y5C3, P2C76_ORYSJ, B9G8M8_ORYSJ, C7J989_ORYSJ, C7J9D0_ORYSJ, P2C63_ORYSJ, OsJ_023427, Q0D6U7_ORYSJ, Q0D804_ORYSJ, Q0DE33_ORYSJ, Q0DQ46_ORYSJ, Q0DSR5_ORYSJ, Q0IM25_ORYSJ, Q2R0I2_ORYSJ, Q5JKS2_ORYSJ, OsJ_20334, Q656X7_ORYSJ, Q67VB9_ORYSJ, Q67VC1_ORYSJ, Q6H593_ORYSJ, Q6K5I4_ORYSJ, Q7F1U2_ORYSJ, Q8H333_ORYSJ
Mixed, incl. Regulation of salicylic acid mediated signaling pathway, and Regulation of glycolytic process: A0A0P0WAX5, A0A0P0WMP0, A0A0P0X372, A0A0P0XK23, A0A0P0Y5C3, B9G8M8_ORYSJ, C7J989_ORYSJ, C7J9D0_ORYSJ, Q0D804_ORYSJ, Q0DSR5_ORYSJ, Q656X7_ORYSJ, Q67VB9_ORYSJ, Q67VC1_ORYSJ, Q6H593_ORYSJ, Q7F1U2_ORYSJ, Q8H333_ORYSJ
Mixed, incl. OCRE domain, and Spliceosome conformational change to release U4 (or U4atac) and U1 (or U11): A0A0P0W6D8, B7ERU0_ORYSJ, Q0DZA4_ORYSJ, Q0E4P2_ORYSJ, Q6ZAC7_ORYSJ
Transcription factor TGA like domain, and Regulatory protein NPR, central domain: A0A0N7KSE9, TGAL6, A0A0P0WFG7, NPR5, C7J204_ORYSJ, Q0J8R8_ORYSJ, NPR2, TGA2.3, TGAL11, Q2QXZ1_ORYSJ, NH5.2, NH5.1, TGAL4, LG2, TGAL3, TGAL5, TGAL1, TGA2.2, TGAL10, NPR3, TGA2.1, SPL8, NPR1
Mostly uncharacterized, incl. Regulation of glycolytic process, and U-box domain: A0A0P0WMP0, A0A0P0X372, A0A0P0XK23, C7J9D0_ORYSJ, Q0D804_ORYSJ, Q656X7_ORYSJ, Q67VB9_ORYSJ, Q67VC1_ORYSJ, Q6H593_ORYSJ, Q7F1U2_ORYSJ, Q8H333_ORYSJ
Regulatory protein NPR, central domain, and Transcription factor TGA like domain: A0A0N7KSE9, TGAL6, A0A0P0WFG7, NPR5, C7J204_ORYSJ, NPR2, TGA2.3, TGAL11, Q2QXZ1_ORYSJ, NH5.2, NH5.1, TGAL3, TGAL1, TGA2.2, TGAL10, NPR3, TGA2.1, NPR1
Regulatory protein NPR, central domain, and Transcription factor TGA like domain: A0A0N7KSE9, NPR2, TGA2.3, Q2QXZ1_ORYSJ, NH5.2, NH5.1, TGAL3, TGAL1, TGAL10, NPR3, NPR1
Regulatory protein NPR, and Strictosidine synthase: NPR2, TGA2.3, Q2QXZ1_ORYSJ, NPR3, NPR1
Mixed, incl. Regulation of glycolytic process, and Armadillo/beta-catenin-like repeats: A0A0P0X372, A0A0P0XK23, C7J9D0_ORYSJ, Q656X7_ORYSJ, Q67VB9_ORYSJ, Q67VC1_ORYSJ
Conserved mid region of cactin, and SWAP/Surp: A0A0P0W476, Q0DZ34_ORYSJ, OsJ_21406, Q6ESX9_ORYSJ, Q7XPS1_ORYSJ
